GDP-L-fucose biosynthesis via de novo pathway in Daphnia lumholtzi

Class: Nucleotide-sugar biosynthesis. Proteins placed by automatic annotation (unreviewed entries).

Other members. Genes: EOG090X09NN (A0A4Y7MB29)
